Folate biosynthesis in Candidatus Methanomethylophilus alvus / Methanoculleus sp. CAG:1088 (metagenomic species pangenome msp_1018)
Subsystem of Gut microbiome atlas model msp_1018, a genome-scale metabolic model of Candidatus Methanomethylophilus alvus / Methanoculleus sp. CAG:1088 (metagenomic species pangenome msp_1018). It holds 10 reactions.
The model file names no subsystems; reactions are grouped by the subsystem or pathway that their identifiers have in BiGG, VMH, KEGG or MetaCyc, so a group may be only a fragment of its pathway.

- L-Glutamine + Chorismate -> L-Glutamate + ADC in the cytosol. chorismate:L-glutamine aminotransferase (EC 2.6.1.85), no gene assigned.
- ATP + L-Glutamate + Tetrahydrofolate -> ADP + Phosphate + H+ + THF-L-glutamate in the cytosol. Tetrahydrofolate:L-glutamate gamma-ligase (ADP-forming) (EC 6.3.2.17), no gene assigned.
- ATP + L-Glutamate + Dihydropteroate -> ADP + Phosphate + H+ + Dihydrofolate in the cytosol. 7,8-dihydropteroate:L-glutamate ligase (ADP-forming) (EC 6.3.2.12, 6.3.2.17), no gene assigned.
- ADC -> Pyruvate + H+ + ABEE in the cytosol. 4-amino-4-deoxychorismate pyruvate-lyase (EC 4.1.3.38), no gene assigned.
- ABEE + 6-hydroxymethyl dihydropterin -> H2O + Dihydropteroate in the cytosol. 2-Amino-4-hydroxy-6-hydroxymethyl-7,8-dihydropteridine:4- (EC 2.5.1.15), no gene assigned.
- ABEE + 2-Amino-4-hydroxy-6-hydroxymethyl-7-8-dihydropteridinediphosphate -> PPi + Dihydropteroate in the cytosol. 2-Amino-4-hydroxy-6-hydroxymethyl-7,8-dihydropteridine- (EC 2.5.1.15), no gene assigned.
- 7,8-Dihydroneopterin 3'-triphosphate <-> H+ + Triphosphate + 6-Pyruvoyltetrahydropterin in the cytosol. 2-Amino-4-hydroxy-6-(erythro-1,2,3-trihydroxypropyl) (EC 4.2.3.12), no gene assigned.
- 3 H2O + 7,8-Dihydroneopterin 3'-triphosphate -> 3 Phosphate + 3 H+ + Dihydroneopterin in the cytosol. 2-Amino-4-hydroxy-6-(erythro-1,2,3-trihydroxypropyl) (EC 3.1.3.1), no gene assigned.
- Dihydroneopterin <-> Glycolaldehyde + 6-hydroxymethyl dihydropterin in the cytosol. 2-Amino-4-hydroxy-6-(D-erythro-1,2,3-trihydroxypropyl)-7,8- (EC 4.1.2.25), no gene assigned.
- ATP + 6-hydroxymethyl dihydropterin -> AMP + 2-Amino-4-hydroxy-6-hydroxymethyl-7-8-dihydropteridinediphosphate in the cytosol. ATP:2-amino-4-hydroxy-6-hydroxymethyl-7,8-dihydropteridine (EC 2.7.6.3), no gene assigned.